# Multi-process regulation > calcium-dependent signalling > calcium sensor and kinase (CPK)

Organism: Magnolia biondii
Source: MapMan bin assignment (PLAZA 5.0)

Genes assigned to this bin (13):
MBI02_g07162_MAGBIO MBI04_g20674_MAGBIO MBI04_g27220_MAGBIO MBI04_g41958_MAGBIO MBI05_g18175_MAGBIO MBI05_g33717_MAGBIO MBI06_g29325_MAGBIO MBI09_g17619_MAGBIO MBI09_g21806_MAGBIO MBI11_g40789_MAGBIO MBI13_g32991_MAGBIO MBI16_g07674_MAGBIO MBI18_g14129_MAGBIO

Identifier: 27.7.4
Parent bin: Multi-process regulation > calcium-dependent signalling
